Organism: Isoptericola variabilis 225, genome GCF_000215105.1 (Actinomycetota); 2 of 2 orthologous groups of one pathway present.

- AdhE, Succinate-semialdehyde dehydrogenase (COG1012; EC 1.2.1.16): ISOVA_RS03635 (WP_013837901.1, 540 aa), ISOVA_RS04315 (WP_013838034.1, 507 aa), ISOVA_RS06205 (WP_013838393.1, 490 aa), ISOVA_RS08445 (WP_013838823.1, 502 aa), ISOVA_RS09740 (WP_013839060.1, 489 aa), ISOVA_RS09845 (WP_013839081.1, 515 aa)
  (1) succinate semialdehyde + NADP(+) + H2O = succinate + NADPH + 2 H(+). (2) succinate semialdehyde + NAD(+) + H2O = succinate + NADH + 2 H(+)
- PutA, Proline dehydrogenase (COG0506; EC 1.5.5.2): ISOVA_RS12295 (WP_013839547.1, 1165 aa)
  L-proline + a quinone = (S)-1-pyrroline-5-carboxylate + a quinol + H(+)

Pathway or system: Proline degradation.
